Pentose phosphate pathway in Lactobacillus rennini DSM 20253
Subsystem of EMBL GEMs Lactobacillus rennini DSM 20253, a genome-scale metabolic model of Lactobacillus rennini DSM 20253. It holds 8 reactions and 8 genes.
The model file names no subsystems; reactions are grouped by the subsystem or pathway that their identifiers have in BiGG, VMH, KEGG or MetaCyc, so a group may be only a fragment of its pathway.

- D-Glucose 6-phosphate + NADP+ <-> 6-phospho-D-glucono-1,5-lactone + H+ + NADPH in the cytosol. Glucose 6-phosphate dehydrogenase (EC 1.1.1.49), encoded by WP_057874351.1.
- 6-phospho-D-glucono-1,5-lactone + H2O -> 6-Phospho-D-gluconate + H+ in the cytosol. 6-phosphogluconolactonase (EC 3.1.1.31), encoded by WP_057874555.1.
- 6-Phospho-D-gluconate + NADP+ -> CO2 + NADPH + D-Ribulose 5-phosphate in the cytosol. Phosphogluconate dehydrogenase (EC 1.1.1.44), encoded by WP_057873345.1 or WP_057873954.1.
- D-Ribulose 5-phosphate <-> D-Xylulose 5-phosphate in the cytosol. Ribulose 5-phosphate 3-epimerase (EC 5.1.3.1), encoded by WP_083485598.1.
- Alpha-D-Ribose 5-phosphate + D-Xylulose 5-phosphate <-> Glyceraldehyde 3-phosphate + Sedoheptulose 7-phosphate in the cytosol. Transketolase (EC 2.2.1.1), encoded by WP_057872970.1.
- D-Erythrose 4-phosphate + D-Xylulose 5-phosphate <-> D-Fructose 6-phosphate + Glyceraldehyde 3-phosphate in the cytosol. Transketolase (EC 2.2.1.1), encoded by WP_057872970.1.
- Alpha-D-Ribose 5-phosphate <-> D-Ribulose 5-phosphate in the cytosol. Ribose-5-phosphate isomerase (EC 5.3.1.6), encoded by WP_057873893.1.
- D-Glucose 6-phosphate <-> Beta D glucose 6 phosphate in the cytosol. Glucose 6 phosphate isomerase (EC 5.3.1.9), encoded by WP_057874369.1.

Genes: WP_057874351.1, WP_057874369.1, WP_057873345.1, WP_057873954.1, WP_057874555.1, WP_083485598.1, WP_057873893.1, WP_057872970.1